Ermp1
Organism: Mus musculus (translated from human by orthology)
Evidence: text mining, prediction, high-throughput screens or automatic expansion of pathway diagrams; not curated as such by hand
Identifier: Q3UVK0
Protein name: Endoplasmic reticulum metallopeptidase 1

Text-mined or predicted regulation:
1. Transcription factors without a cited paper, each regulates transcription of Ermp1: Bach1, Sox13 [ReMap, DoRothEA confidence D]; Cebpa, E2f1, E2f4, Egr1, Esr1, Ets1, Fos, Foxa1, Gata2, Gata3, Hnf4a, Spi1, Stat1, Tfap2c, Tp53 [PAZAR, DoRothEA confidence D]; Ctcf [ARACNe-GTEx, ENCODE-proximal, PAZAR, DoRothEA confidence D]